D-tagatose 6-phosphate degradation in Rhodanobacter thiooxydans

Class: Carbohydrate metabolism. Proteins placed by automatic annotation (unreviewed entries).

Other members. Genes: RHOFW104T7_08475 (A0A154QJH1)
